Organism: Nonlabens marinus S1-08. Proteins placed by automatic annotation (unreviewed entries).

Member: 3-deoxy-8-phosphooctulonate synthase (EC 2.5.1.55). Genes: NMS_0174 (W8VU20)
  D-arabinose 5-phosphate + phosphoenolpyruvate + H2O = 3-deoxy-alpha-D-manno-2-octulosonate-8-phosphate + phosphate [RHEA:14053]

Pathway: lipopolysaccharide biosynthesis (bacterial outer membrane biogenesis) in Nonlabens marinus S1-08.
